Organism: Hornefia butyriciproducens. Proteins placed by automatic annotation (unreviewed entries).

Sub-pathway: 2-amino-4-hydroxy-6-hydroxymethyl-7,8-dihydropteridine diphosphate from 7,8-dihydroneopterin triphosphate
Step 4 of 4: 2-amino-4-hydroxy-6-hydroxymethyldihydropteridine diphosphokinase (EC 2.7.6.3). Genes: folK (FYJ64_01495, A0A6L5Y3J3)
  6-hydroxymethyl-7,8-dihydropterin + ATP = (7,8-dihydropterin-6-yl)methyl diphosphate + AMP + H(+) [RHEA:11412]

Sub-pathway: 7,8-dihydrofolate from 2-amino-4-hydroxy-6-hydroxymethyl-7,8-dihydropteridine diphosphate and 4-aminobenzoate
Step 1 of 2: dihydropteroate synthase (EC 2.5.1.15). Genes: folP (FYJ64_01500, A0A6L5Y2V8)
  (7,8-dihydropterin-6-yl)methyl diphosphate + 4-aminobenzoate = 7,8-dihydropteroate + diphosphate [RHEA:19949]

Sub-pathway: 5,6,7,8-tetrahydrofolate from 7,8-dihydrofolate
Step 1 of 1: dihydrofolate reductase (EC 1.5.1.3). Genes: FYJ64_03485 (A0A6L5Y5M6)
  (6S)-5,6,7,8-tetrahydrofolate + NADP(+) = 7,8-dihydrofolate + NADPH + H(+) [RHEA:15009]

Pathway: tetrahydrofolate biosynthesis (cofactor biosynthesis) in Hornefia butyriciproducens.
